Organism: Arabidopsis thaliana
Source: MapMan bin assignment (PLAZA 5.0)

Genes assigned to this bin (1):
- ICL (isocitrate lyase)

MapMan bin: Lipid metabolism > lipid degradation > fatty acid degradation > glyoxylate cycle > isocitrate lyase
Identifier: 5.7.3.6.3
Parent bin: Lipid metabolism > lipid degradation > fatty acid degradation > glyoxylate cycle
